A KEGG organism pathway
Organism: Vitis riparia (riverbank grape) (Eukaryotes > Plants > Eudicots > Grape family)
Projected from a reference pathway through KEGG orthologs, so not all of it need apply to this organism.

[Genes]
- 117927233: single-stranded DNA-binding protein, mitochondrial [K03111]
- 117908818: DNA polymerase I B, chloroplastic/mitochondrial-like [K02335; EC 2.7.7.7]
- 117909036: LOW QUALITY PROTEIN: DNA polymerase I B, chloroplastic/mitochondrial-like [K02335; EC 2.7.7.7]
- 117903999: replication protein A 70 kDa DNA-binding subunit B-like [K07466]
- 117907201: replication protein A 70 kDa DNA-binding subunit A-like [K07466]
- 117925714: replication protein A 70 kDa DNA-binding subunit A [K07466]
- 117915653: proliferating cell nuclear antigen [K04802]
- 117917041: proliferating cell nuclear antigen-like [K04802]
- 117932821: DNA replication ATP-dependent helicase/nuclease JHS1 [K10742; EC 5.6.2.3, 3.1.-.-]
- 117930309: flap endonuclease 1 isoform X1 [K04799; EC 3.1.-.-]
- 117930367: flap endonuclease 1 isoform X1 [K04799; EC 3.1.-.-]
- 117916353: DNA ligase 1-like [K10747; EC 6.5.1.1, 6.5.1.6, 6.5.1.7]
- 117917325: DNA polymerase alpha catalytic subunit [K02320; EC 2.7.7.7]
- 117925192: DNA polymerase alpha subunit B [K02321]
- 117907701: DNA primase small subunit [K02684; EC 2.7.7.102]
- 117913779: probable DNA primase large subunit [K02685]
- 117912627: DNA polymerase delta catalytic subunit isoform X1 [K02327; EC 2.7.7.7]
- 117919540: DNA polymerase delta small subunit isoform X1 [K02328]
- 117908470: DNA polymerase delta subunit 3-like [K03504]
- 117908482: DNA polymerase delta subunit 3-like [K03504]
- 117933871: uncharacterized protein LOC117933871 [K03505]
- 117916299: DNA polymerase epsilon catalytic subunit A-like [K02324; EC 2.7.7.7]
- 117904242: DNA polymerase epsilon subunit B [K02325; EC 2.7.7.7]
- 117916490: DNA polymerase epsilon subunit 3 [K02326; EC 2.7.7.7]
- 117923635: DNA replication licensing factor MCM2 [K02540; EC 5.6.2.3]
- 117923790: DNA replication licensing factor MCM3 homolog 2 [K02541; EC 5.6.2.3]
- 117908717: DNA replication licensing factor MCM4 [K02212; EC 5.6.2.3]
- 117924527: DNA replication licensing factor MCM5 [K02209; EC 5.6.2.3]
- 117917308: DNA replication licensing factor MCM6 [K02542; EC 5.6.2.3]
- 117919461: DNA replication licensing factor MCM7 [K02210; EC 5.6.2.3]
- 117913556: replication protein A 32 kDa subunit A-like [K10739]
- 117924549: replication protein A 32 kDa subunit A-like isoform X1 [K10739]
- 117910136: replication protein A 14 kDa subunit B-like [K10740]
- 117929019: replication protein A 14 kDa subunit B-like [K10740]
- 117915912: replication factor C subunit 1 isoform X1 [K10754]
- 117905357: replication factor C subunit 4 [K10755]
- 117927192: replication factor C subunit 2 [K10755]
- 117905892: replication factor C subunit 3 [K10756]
- 117907210: replication factor C subunit 3-like [K10756]
- 117912571: uncharacterized protein LOC117912571 isoform X1 [K10756]
- 117920281: replication factor C subunit 3 [K10756]
- 117930335: replication factor C subunit 3-like [K10756]
- 117930342: replication factor C subunit 3-like [K10756]
- 117932681: uncharacterized protein LOC117932681 [K10756]
- 117910448: ribonuclease H2 subunit A-like isoform X1 [K10743; EC 3.1.26.4]
- 117929190: ribonuclease H2 subunit A-like [K10743; EC 3.1.26.4]
- 117912028: ribonuclease H2 subunit B isoform X1 [K10744]

Name of this pathway: DNA replication - Vitis riparia (riverbank grape)
KEGG pathway vri03030
Class: Genetic Information Processing > Replication and repair
